Organism: Frigoriglobus tundricola. Proteins placed by automatic annotation (unreviewed entries).

Sub-pathway: pyridoxal 5'-phosphate from pyridoxine 5'-phosphate
Step 1 of 1: pyridoxal 5'-phosphate synthase (EC 1.4.3.5). Genes: pdxH (FTUN_7892, A0A6M5Z3D9)
  pyridoxine 5'-phosphate + O2 = pyridoxal 5'-phosphate + H2O2 [RHEA:15149]
  pyridoxamine 5'-phosphate + O2 + H2O = pyridoxal 5'-phosphate + H2O2 + NH4(+) [RHEA:15817]

Pathway: pyridoxal 5'-phosphate salvage (cofactor metabolism) in Frigoriglobus tundricola.
